One subsystem of EMBL GEMs Clostridium gasigenes DSM 12272, a genome-scale metabolic model of Clostridium gasigenes DSM 12272: 4 reactions and 2 genes.
The model file names no subsystems; reactions are grouped by the subsystem or pathway that their identifiers have in BiGG, VMH, KEGG or MetaCyc, so a group may be only a fragment of its pathway.

1. Beta glucosidase  cellobiose, EC 3.2.1.21, 3.2.1.74
   H2O + Cellobiose => 2 D-Glucose  (extracellular space)
   Genes: WP_089966914.1

2. Beta glucosidase  methyl alpha D glucoside, EC 3.2.1.21
   H2O + Alpha Methyl D glucoside => D-Glucose + Methanol  (extracellular space)
   Genes: WP_089966914.1

3. Beta glucosidase, EC 3.2.1.21
   H2O + Beta Methylglucoside => D-Glucose + Methanol  (extracellular space)
   Genes: WP_089966914.1

4. Salicin 6 phosphate glucohydrolase, EC 3.2.1.86
   H2O + Salicin 6-phosphate => D-Glucose 6-phosphate + 2 Hydroxymethyl phenol  (cytosol)
   Genes: WP_089966914.1 or WP_089969605.1

Subsystem: Carbohydrates and related molecules